One subsystem of EMBL GEMs Roseovarius aestuarii CECT 7745, a genome-scale metabolic model of Roseovarius aestuarii CECT 7745: 14 reactions and 1 gene.
The model file names no subsystems; reactions are grouped by the subsystem or pathway that their identifiers have in BiGG, VMH, KEGG or MetaCyc, so a group may be only a fragment of its pathway.

1. DPHAPC100
   CoA + C10:0-Medium-chain length Polyhydroxyalkanoate. -> (R)-Hydroxydecanoyl-CoA + Medium-chain length Polyhydroxyalkanoate growing.  (cytosol)

2. PHAPC100
   (R)-Hydroxydecanoyl-CoA + Medium-chain length Polyhydroxyalkanoate growing. -> CoA + C10:0-Medium-chain length Polyhydroxyalkanoate.  (cytosol)
   Genes: WP_085800464.1

3. PHAPC120
   (R)-3-Hydroxydodecanoyl-CoA + Medium-chain length Polyhydroxyalkanoate growing. -> CoA + C12:0-Medium-chain length Polyhydroxyalkanoate.  (cytosol)
   Genes: WP_085800464.1

4. DPHAPC120
   CoA + C12:0-Medium-chain length Polyhydroxyalkanoate. -> (R)-3-Hydroxydodecanoyl-CoA + Medium-chain length Polyhydroxyalkanoate growing.  (cytosol)

5. PHAPC121
   (R)-Hydroxydodecanoyl-5-en-CoA + Medium-chain length Polyhydroxyalkanoate growing. -> CoA + C12:1-Medium-chain length Polyhydroxyalkanoate.  (cytosol)
   Genes: WP_085800464.1

6. DPHAPC121
   CoA + C12:1-Medium-chain length Polyhydroxyalkanoate. -> (R)-Hydroxydodecanoyl-5-en-CoA + Medium-chain length Polyhydroxyalkanoate growing.  (cytosol)

7. PHAPC140
   (R)-3-hydroxytetradecanoyl-coa + Medium-chain length Polyhydroxyalkanoate growing. -> CoA + C14:0-Medium-chain length Polyhydroxyalkanoate.  (cytosol)
   Genes: WP_085800464.1

8. DPHAPC140
   CoA + C14:0-Medium-chain length Polyhydroxyalkanoate. -> (R)-3-hydroxytetradecanoyl-coa + Medium-chain length Polyhydroxyalkanoate growing.  (cytosol)

9. PHAPC141
   (R)-3-hydroxy-cis-myristol-7-eoyl-CoA + Medium-chain length Polyhydroxyalkanoate growing. -> CoA + C14:1-Medium-chain length Polyhydroxyalkanoate.  (cytosol)
   Genes: WP_085800464.1

10. DPHAPC141
   CoA + C14:1-Medium-chain length Polyhydroxyalkanoate. -> (R)-3-hydroxy-cis-myristol-7-eoyl-CoA + Medium-chain length Polyhydroxyalkanoate growing.  (cytosol)

11. PHAPC60
   (R)-Hydroxyhexanoyl-CoA + Medium-chain length Polyhydroxyalkanoate growing. -> CoA + C6:0-Medium-chain length Polyhydroxyalkanoate  (cytosol)
   Genes: WP_085800464.1

12. DPHAPC60
   CoA + C6:0-Medium-chain length Polyhydroxyalkanoate -> (R)-Hydroxyhexanoyl-CoA + Medium-chain length Polyhydroxyalkanoate growing.  (cytosol)

13. PHAPC80
   (R)-Hydroxyoctanoyl-CoA + Medium-chain length Polyhydroxyalkanoate growing. -> CoA + C8:0-Medium-chain length Polyhydroxyalkanoate.  (cytosol)
   Genes: WP_085800464.1

14. DPHAPC80
   CoA + C8:0-Medium-chain length Polyhydroxyalkanoate. -> (R)-Hydroxyoctanoyl-CoA + Medium-chain length Polyhydroxyalkanoate growing.  (cytosol)

Subsystem: PHAs Metabolism